Ether lipid metabolism - Cryptosporidium hominis
KEGG pathway cho00565
Organism: Cryptosporidium hominis (Eukaryotes > Protists > Alveolates > Apicomplexans)
Genes are placed on KEGG's reference pathway by orthology. The organism may not use every step.
Class: Metabolism > Lipid metabolism

[Reactions]
* O-1-Alk-1-enyl-2-acyl-sn-glycero-3-phosphoethanolamine => 1-(1-Alkenyl)-sn-glycero-3-phosphoethanolamine. O-1-Alk-1-enyl-2-acyl-sn-glycero-3-phosphoethanolamine + H2O <=> 1-(1-Alkenyl)-sn-glycero-3-phosphoethanolamine + Carboxylate (R07379, EC 3.1.1.4). Catalysed by TAG lipase / steryl ester hydrolase / phospholipase A2 / LPA acyltransferase: Chro.20432.
* 1-(1-Alkenyl)-sn-glycero-3-phosphoethanolamine => 1-(1-Alkenyl)-sn-glycero-3-phosphate. 1-(1-Alkenyl)-sn-glycero-3-phosphoethanolamine + H2O <=> 1-(1-Alkenyl)-sn-glycero-3-phosphate + Ethanolamine (R07388, EC 3.1.4.39). Catalysed by lysophospholipase D: Chro.50344.
* O-1-Alk-1-enyl-2-acyl-sn-glycero-3-phosphoethanolamine <=> 1-Alkenyl-2-acylglycerol. O-1-Alk-1-enyl-2-acyl-sn-glycero-3-phosphoethanolamine + CMP <=> 1-Alkenyl-2-acylglycerol + CDP-ethanolamine (R07384, EC 2.7.8.1). Catalysed by ethanolaminephosphotransferase: Chro.40314, Chro.40053.
* 1-Radyl-2-acyl-sn-glycero-3-phosphocholine => 1-Organyl-2-lyso-sn-glycero-3-phosphocholine. 1-Radyl-2-acyl-sn-glycero-3-phosphocholine + H2O <=> 1-Organyl-2-lyso-sn-glycero-3-phosphocholine + Carboxylate (R07387, EC 3.1.1.4). Catalysed by TAG lipase / steryl ester hydrolase / phospholipase A2 / LPA acyltransferase: Chro.20432.
* 1-Alkyl-2-acylglycerol => 1-Alkyl-2-acylglycerophosphoethanolamine. CDP-ethanolamine + 1-Alkyl-2-acylglycerol <=> CMP + 1-Alkyl-2-acylglycerophosphoethanolamine (R06364, EC 2.7.8.1). Catalysed by ethanolaminephosphotransferase: Chro.40314, Chro.40053.
